Aminoacyl-tRNA biosynthesis - Micromonospora cathayae
KEGG pathway mcay00970
Organism: Micromonospora cathayae (Prokaryotes > Bacteria > Actinomycetota > Micromonospora)
Genes are placed on KEGG's reference pathway by orthology. The organism may not use every step.
Only part of this genome's gene assignments is listed here.
Class: Genetic Information Processing > Translation

## Reactions
- L-Tyrosine => L-Tyrosyl-tRNA(Tyr). ATP + L-Tyrosine + tRNA(Tyr) <=> AMP + Diphosphate + L-Tyrosyl-tRNA(Tyr) (R02918, EC 6.1.1.1). Catalysed by tyrosyl-tRNA synthetase: tyrS (PVK37_18020).
- L-Alanine => L-Alanyl-tRNA. ATP + L-Alanine + tRNA(Ala) <=> AMP + Diphosphate + L-Alanyl-tRNA (R03038, EC 6.1.1.7). Catalysed by alanyl-tRNA synthetase: alaS (PVK37_17605).
- L-Arginine => L-Arginyl-tRNA(Arg). ATP + L-Arginine + tRNA(Arg) <=> AMP + Diphosphate + L-Arginyl-tRNA(Arg) (R03646, EC 6.1.1.19). Catalysed by arginyl-tRNA synthetase: argS (PVK37_00720).
- L-Aspartate => L-Aspartyl-tRNA(Asn). ATP + L-Aspartate + tRNA(Asn) <=> AMP + Diphosphate + L-Aspartyl-tRNA(Asn) (R03647, EC 6.1.1.23). Catalysed by nondiscriminating aspartyl-tRNA synthetase: aspS (PVK37_29200).
- L-Asparaginyl-tRNA(Asn) => L-Aspartyl-tRNA(Asn). L-Asparaginyl-tRNA(Asn) + L-Glutamate + Orthophosphate + ADP <=> L-Aspartyl-tRNA(Asn) + L-Glutamine + ATP + H2O (R04212, EC 6.3.5.6). Catalysed by aspartyl-tRNA(Asn)/glutamyl-tRNA(Gln) amidotransferase subunit B: gatB (PVK37_13430); aspartyl-tRNA(Asn)/glutamyl-tRNA(Gln) amidotransferase subunit C: gatC (PVK37_13420).
- L-Cysteine => L-Cysteinyl-tRNA(Cys). ATP + L-Cysteine + tRNA(Cys) <=> AMP + Diphosphate + L-Cysteinyl-tRNA(Cys) (R03650, EC 6.1.1.16). Catalysed by cysteinyl-tRNA synthetase: cysS (PVK37_04110).
- Glutaminyl-tRNA => L-Glutamyl-tRNA(Gln). Glutaminyl-tRNA + L-Glutamate + Orthophosphate + ADP <=> L-Glutamyl-tRNA(Gln) + L-Glutamine + ATP + H2O (R03905, EC 6.3.5.7). Catalysed by aspartyl-tRNA(Asn)/glutamyl-tRNA(Gln) amidotransferase subunit B: gatB; aspartyl-tRNA(Asn)/glutamyl-tRNA(Gln) amidotransferase subunit C: gatC.
- L-Histidine => L-Histidyl-tRNA(His). ATP + L-Histidine + tRNA(His) <=> AMP + Diphosphate + L-Histidyl-tRNA(His) (R03655, EC 6.1.1.21). Catalysed by histidyl-tRNA synthetase: hisS (PVK37_17450).
- L-Isoleucine => L-Isoleucyl-tRNA(Ile). ATP + L-Isoleucine + tRNA(Ile) <=> AMP + Diphosphate + L-Isoleucyl-tRNA(Ile) (R03656, EC 6.1.1.5). Catalysed by isoleucyl-tRNA synthetase: ileS (PVK37_31230).
- L-Leucine => L-Leucyl-tRNA. ATP + L-Leucine + tRNA(Leu) <=> AMP + Diphosphate + L-Leucyl-tRNA (R03657, EC 6.1.1.4). Catalysed by leucyl-tRNA synthetase: leuS (PVK37_28535).
- L-Lysine => L-Lysyl-tRNA. ATP + L-Lysine + tRNA(Lys) <=> AMP + Diphosphate + L-Lysyl-tRNA (R03658, EC 6.1.1.6). Catalysed by lysyl-tRNA synthetase, class II: lysS (PVK37_04330).
- L-Methionine => L-Methionyl-tRNA. ATP + L-Methionine + tRNA(Met) <=> AMP + Diphosphate + L-Methionyl-tRNA (R03659, EC 6.1.1.10). Catalysed by methionyl-tRNA synthetase: metG (PVK37_10145).
- L-Methionyl-tRNA + 10-Formyltetrahydrofolate <=> Tetrahydrofolate + N-Formylmethionyl-tRNA (R03940, EC 2.1.2.9). Catalysed by methionyl-tRNA formyltransferase: fmt (PVK37_17760).
- L-Phenylalanine => L-Phenylalanyl-tRNA(Phe). ATP + L-Phenylalanine + tRNA(Phe) <=> AMP + Diphosphate + L-Phenylalanyl-tRNA(Phe) (R03660, EC 6.1.1.20). Catalysed by phenylalanyl-tRNA synthetase alpha chain: pheS (PVK37_17870); phenylalanyl-tRNA synthetase beta chain: pheT (PVK37_17875).
- L-Proline => L-Prolyl-tRNA(Pro). ATP + L-Proline + tRNA(Pro) <=> AMP + Diphosphate + L-Prolyl-tRNA(Pro) (R03661, EC 6.1.1.15). Catalysed by prolyl-tRNA synthetase: proS (PVK37_14020).
- L-Serine => L-Seryl-tRNA(Ser). ATP + L-Serine + tRNA(Ser) <=> AMP + Diphosphate + L-Seryl-tRNA(Ser) (R03662, EC 6.1.1.11). Catalysed by seryl-tRNA synthetase: serS (PVK37_30150).
- L-Threonine => L-Threonyl-tRNA(Thr). ATP + L-Threonine + tRNA(Thr) <=> AMP + Diphosphate + L-Threonyl-tRNA(Thr) (R03663, EC 6.1.1.3). Catalysed by threonyl-tRNA synthetase: thrS (PVK37_17245).
- L-Tryptophan => L-Tryptophanyl-tRNA(Trp). ATP + L-Tryptophan + tRNA(Trp) <=> AMP + Diphosphate + L-Tryptophanyl-tRNA(Trp) (R03664, EC 6.1.1.2). Catalysed by tryptophanyl-tRNA synthetase: trpS (PVK37_05090), trpS (PVK37_10305).
- L-Valine => L-Valyl-tRNA(Val). ATP + L-Valine + tRNA(Val) <=> AMP + Diphosphate + L-Valyl-tRNA(Val) (R03665, EC 6.1.1.9). Catalysed by valyl-tRNA synthetase: PVK37_31265.
- L-Aspartate => L-Aspartyl-tRNA(Asp). tRNA(Asp) + L-Aspartate + ATP <=> L-Aspartyl-tRNA(Asp) + Diphosphate + AMP (R05577, EC 6.1.1.12, 6.1.1.23). Catalysed by aspartyl-tRNA synthetase: aspS (PVK37_17490); nondiscriminating aspartyl-tRNA synthetase: aspS.
- L-Glutamate => L-Glutamyl-tRNA(Glu). tRNA(Glu) + L-Glutamate + ATP <=> L-Glutamyl-tRNA(Glu) + Diphosphate + AMP (R05578, EC 6.1.1.17). Catalysed by glutamyl-tRNA synthetase: gltX (PVK37_29900).
- L-Serine => L-Seryl-tRNA(Sec). ATP + L-Serine + tRNA(Sec) <=> AMP + Diphosphate + L-Seryl-tRNA(Sec) (R08218, EC 6.1.1.11). Catalysed by seryl-tRNA synthetase: serS.
- L-Seryl-tRNA(Sec) => L-Selenocysteinyl-tRNA(Sec). L-Seryl-tRNA(Sec) + Selenophosphoric acid <=> L-Selenocysteinyl-tRNA(Sec) + Orthophosphate (R08219, EC 2.9.1.1). Catalysed by L-seryl-tRNA(Ser) seleniumtransferase: selA (PVK37_22365).

## Other genes on the map
- PVK37_15440: tRNA-Cys [K14222]
